# Protein homeostasis > proteolysis

Organism: Capsicum annuum
Source: MapMan bin assignment (PLAZA 5.0)

Protein homeostasis > proteolysis > cysteine-type peptidase activities (68):
- CAN.G504.83
- CAN.G1312.9
- CAN.G831.4
- CAN.G2376.2
- CAN.G370.60
- CAN.G170.78
- CAN.G270.6
- CAN.G1330.6
- CAN.G851.32
- CAN.G956.3
- CAN.G321.51
- CAN.G407.49
- CAN.G1222.9
- CAN.G43.30
- CAN.G713.25
- CAN.G1222.15
- CAN.G1001.43
- CAN.G370.67
- CAN.G809.26
- CAN.G2026.4
- CAN.G187.5
- CAN.G660.15
- CAN.G1429.2
- CAN.G370.26
- CAN.G1790.1
- CAN.G1222.11
- CAN.G1222.7
- CAN.G208.36
- CAN.G370.61
- CAN.G486.3
- CAN.G1286.2
- CAN.G2119.1
- CAN.G1783.6
- CAN.G641.12
- CAN.G1126.26
- CAN.G1337.28
- CAN.G702.22
- CAN.G915.6
- CAN.G57.6
- CAN.G1286.1
- CAN.G472.56
- CAN.G1222.10
- CAN.G641.17
- CAN.G1190.13
- CAN.G1139.5
- CAN.G851.22
- CAN.G1669.10
- CAN.G208.73
- CAN.G1374.5
- CAN.G322.115
- CAN.G1352.21
- CAN.G1490.11
- CAN.G1374.6
- CAN.G702.24
- CAN.G1222.16
- CAN.G1812.9
- CAN.G2968.2
- CAN.G2968.1
- CAN.G126.11
- CAN.G446.7
- CAN.G792.4
- CAN.G1751.13
- CAN.G81.9
- CAN.G1222.12
- CAN.G1231.20
- CAN.G154.3
- CAN.G1194.18
- CAN.G1225.5

Protein homeostasis > proteolysis > serine-type peptidase activities (173):
CAN.G663.8, CAN.G257.106, CAN.G4.5, CAN.G619.10, CAN.G572.56, CAN.G1275.4, CAN.G1008.35, CAN.G1508.1, CAN.G724.48, CAN.G855.56, CAN.G40.17, CAN.G1.47, CAN.G159.3, CAN.G371.16, CAN.G499.4, CAN.G1194.7, CAN.G520.19, CAN.G14.41, CAN.G632.3, CAN.G303.19, CAN.G311.56, CAN.G100.80, CAN.G1030.20, CAN.G862.51, CAN.G355.12,
CAN.G785.6, CAN.G1340.13, CAN.G136.18, CAN.G933.11, CAN.G587.28, CAN.G397.45, CAN.G909.7, CAN.G208.65, CAN.G542.7, CAN.G954.6, CAN.G358.138, CAN.G1030.19, CAN.G128.158, CAN.G909.11, CAN.G851.33, CAN.G730.38, CAN.G257.110, CAN.G843.23, CAN.G625.86, CAN.G975.13, CAN.G371.19, CAN.G691.27, CAN.G307.24, CAN.G1398.7, CAN.G423.41,
CAN.G546.71, CAN.G625.76, CAN.G1081.5, CAN.G529.25, CAN.G769.7, CAN.G439.3, CAN.G167.13, CAN.G39.6, CAN.G273.14, CAN.G497.104, CAN.G585.18, CAN.G771.42, CAN.G1459.9, CAN.G268.4, CAN.G397.95, CAN.G1169.1, CAN.G981.15, CAN.G825.39, CAN.G219.87, CAN.G843.25, CAN.G724.42, CAN.G702.48, CAN.G608.21, CAN.G303.20, CAN.G982.30,
CAN.G724.46, CAN.G482.2, CAN.G790.72, CAN.G1239.1, CAN.G219.85, CAN.G219.88, CAN.G11.42, CAN.G257.105, CAN.G357.8, CAN.G1146.3, CAN.G1432.15, CAN.G1363.7, CAN.G915.2, CAN.G2004.1, CAN.G797.1, CAN.G1411.2, CAN.G744.18, CAN.G33.9, CAN.G724.47, CAN.G277.4, CAN.G321.57, CAN.G1375.4, CAN.G371.37, CAN.G11.11, CAN.G322.14,
CAN.G1456.9, CAN.G438.125, CAN.G30.16, CAN.G1375.5, CAN.G916.1, CAN.G322.13, CAN.G170.64, CAN.G1337.25, CAN.G1483.1, CAN.G572.5, CAN.G1343.21, CAN.G523.100, CAN.G426.22, CAN.G644.48, CAN.G1318.14, CAN.G1190.1, CAN.G1194.6, CAN.G371.18, CAN.G484.73, CAN.G29.8, CAN.G170.65, CAN.G546.23, CAN.G371.17, CAN.G2004.3, CAN.G874.30,
CAN.G1145.1, CAN.G371.48, CAN.G206.27, CAN.G1194.8, CAN.G572.8, CAN.G909.13, CAN.G38.6, CAN.G888.18, CAN.G1905.5, CAN.G630.55, CAN.G785.7, CAN.G481.6, CAN.G630.51, CAN.G588.58, CAN.G874.32, CAN.G251.3, CAN.G295.5, CAN.G1054.25, CAN.G874.31, CAN.G546.70, CAN.G1337.26, CAN.G14.40, CAN.G2606.1, CAN.G595.2, CAN.G27.58,
CAN.G900.3, CAN.G888.17, CAN.G1131.6, CAN.G909.10, CAN.G112.23, CAN.G128.73, CAN.G135.40, CAN.G1577.12, CAN.G1088.2, CAN.G257.113, CAN.G393.2, CAN.G160.53, CAN.G219.82, CAN.G546.22, CAN.G388.62, CAN.G219.90, CAN.G303.17, CAN.G479.58, CAN.G909.8, CAN.G1034.39, CAN.G1075.13, CAN.G685.22, CAN.G164.12

Protein homeostasis > proteolysis > aspartic-type peptidase activities (130):
- CAN.G584.51
- CAN.G561.8
- CAN.G1415.25
- CAN.G1618.3
- CAN.G273.27
- CAN.G231.27
- CAN.G584.57
- CAN.G546.72
- CAN.G504.97
- CAN.G1618.15
- CAN.G1463.8
- CAN.G1618.8
- CAN.G587.80
- CAN.G1926.13
- CAN.G546.62
- CAN.G1280.2
- CAN.G584.45
- CAN.G450.6
- CAN.G694.19
- CAN.G1618.5
- CAN.G584.47
- CAN.G38.4
- CAN.G1609.9
- CAN.G584.56
- CAN.G584.48
- CAN.G584.58
- CAN.G354.52
- CAN.G1156.41
- CAN.G561.7
- CAN.G22.2
- CAN.G1435.12
- CAN.G674.38
- CAN.G4113.1
- CAN.G890.40
- CAN.G9223.1
- CAN.G438.126
- CAN.G231.26
- CAN.G187.7
- CAN.G561.1
- CAN.G643.1
- CAN.G80.27
- CAN.G755.14
- CAN.G1989.6
- CAN.G504.99
- CAN.G584.53
- CAN.G1014.22
- CAN.G183.3
- CAN.G733.9
- CAN.G745.42
- CAN.G1598.5
- CAN.G561.3
- CAN.G1225.3
- CAN.G1618.10
- CAN.G618.5
- CAN.G242.14
- CAN.G588.108
- CAN.G183.7
- CAN.G588.106
- CAN.G546.63
- CAN.G992.13
- CAN.G1989.7
- CAN.G546.66
- CAN.G183.5
- CAN.G183.14
- CAN.G219.1
- CAN.G1248.17
- CAN.G198.2
- CAN.G1006.15
- CAN.G80.28
- CAN.G38.3
- CAN.G3084.1
- CAN.G546.65
- CAN.G561.10
- CAN.G231.28
- CAN.G38.5
- CAN.G478.10
- CAN.G584.41
- CAN.G584.52
- CAN.G1132.8
- CAN.G561.2
- CAN.G183.1
- CAN.G1228.18
- CAN.G419.6
- CAN.G1.33
- CAN.G1014.53
- CAN.G1367.5
- CAN.G344.1
- CAN.G1759.2
- CAN.G1618.9
- CAN.G1302.1
- CAN.G1008.8
- CAN.G517.25
- CAN.G890.38
- CAN.G584.54
- CAN.G354.56
- CAN.G184.86
- CAN.G642.6
- CAN.G1310.6
- CAN.G561.4
- CAN.G1618.14
- CAN.G561.11
- CAN.G183.12
- CAN.G597.7
- CAN.G1134.24
- CAN.G165.28
- CAN.G584.61
- CAN.G806.7
- CAN.G222.60
- CAN.G38.7
- CAN.G588.107
- CAN.G298.41
- CAN.G642.4
- CAN.G1618.4
- CAN.G98.29
- CAN.G123.8
- CAN.G1045.22
- CAN.G186.21
- CAN.G992.12
- CAN.G638.90
- CAN.G561.5
- CAN.G469.1
- CAN.G675.4
- CAN.G273.15
- CAN.G1618.2
- CAN.G1618.16
- CAN.G264.13
- CAN.G710.47
- CAN.G423.2
- CAN.G271.8
- CAN.G561.6

Protein homeostasis > proteolysis > threonine-type peptidase activities (4):
CAN.G1858.8, CAN.G786.29, CAN.G786.30, CAN.G848.1

Protein homeostasis > proteolysis > metallopeptidase activities (58):
- CAN.G641.57
- CAN.G1058.39
- CAN.G78.110
- CAN.G151.8
- CAN.G1293.4
- CAN.G1061.34
- CAN.G1061.30
- CAN.G1018.10
- CAN.G92.23
- CAN.G1143.38
- CAN.G656.24
- CAN.G483.1
- CAN.G392.1
- CAN.G92.15
- CAN.G9.21
- CAN.G1618.18
- CAN.G21.23
- CAN.G836.72
- CAN.G911.5
- CAN.G1241.9
- CAN.G828.1
- CAN.G1025.7
- CAN.G774.62
- CAN.G58.25
- CAN.G694.1
- CAN.G905.21
- CAN.G1357.31
- CAN.G676.67
- CAN.G13.11
- CAN.G574.50
- CAN.G1349.14
- CAN.G1677.11
- CAN.G1982.5
- CAN.G943.1
- CAN.G56.8
- CAN.G1246.3
- CAN.G65.149
- CAN.G412.1
- CAN.G311.108
- CAN.G1360.9
- CAN.G809.79
- CAN.G371.130
- CAN.G1751.5
- CAN.G551.43
- CAN.G152.16
- CAN.G742.18
- CAN.G108.33
- CAN.G1409.5
- CAN.G352.33
- CAN.G159.13
- CAN.G676.66
- CAN.G730.16
- CAN.G1241.8
- CAN.G311.115
- CAN.G1513.2
- CAN.G1252.3
- CAN.G911.7
- CAN.G309.48

Protein homeostasis > proteolysis > protease inhibitor activities (89):
- CAN.G1098.2
- CAN.G1156.34
- CAN.G1263.16
- CAN.G1263.18
- CAN.G1263.19
- CAN.G1263.20
- CAN.G128.72
- CAN.G138.17
- CAN.G14.35
- CAN.G143.59
- CAN.G1433.10
- CAN.G149.1
- CAN.G1513.6
- CAN.G1529.1
- CAN.G1611.12
- CAN.G1611.13
- CAN.G1631.6
- CAN.G1837.2
- CAN.G1837.3
- CAN.G1871.1
- CAN.G1876.2
- CAN.G1954.2
- CAN.G2073.1
- CAN.G242.3
- CAN.G322.28
- CAN.G324.21
- CAN.G370.1
- CAN.G371.53
- CAN.G371.54
- CAN.G371.55
- CAN.G371.56
- CAN.G371.68
- CAN.G371.69
- CAN.G371.70
- CAN.G371.71
- CAN.G371.72
- CAN.G371.73
- CAN.G371.74
- CAN.G371.75
- CAN.G449.20
- CAN.G587.57
- CAN.G5949.1
- CAN.G630.1
- CAN.G630.2
- CAN.G630.3
- CAN.G630.4
- CAN.G64.23
- CAN.G64.24
- CAN.G65.204
- CAN.G65.68
- CAN.G65.69
- CAN.G65.70
- CAN.G65.71
- CAN.G65.72
- CAN.G651.3
- CAN.G696.24
- CAN.G696.25
- CAN.G714.1
- CAN.G732.36
- CAN.G74.22
- CAN.G765.29
- CAN.G765.30
- CAN.G765.31
- CAN.G765.32
- CAN.G765.33
- CAN.G765.34
- CAN.G767.26
- CAN.G859.1
- CAN.G861.36
- CAN.G861.38
- CAN.G861.39
- CAN.G861.40
- CAN.G861.43
- CAN.G883.1
- CAN.G929.11
- CAN.G929.13
- CAN.G929.14
- CAN.G929.15
- CAN.G929.3
- CAN.G929.4
- CAN.G929.5
- CAN.G929.6
- CAN.G929.7
- CAN.G929.8
- CAN.G929.9
- CAN.G939.22
- CAN.G999.5
- CAN.G999.6
- CAN.G999.7

Identifier: 19.4
Parent bin: Protein homeostasis
Child terms with annotated genes: Protein homeostasis > proteolysis > cysteine-type peptidase activities (68); Protein homeostasis > proteolysis > serine-type peptidase activities (173); Protein homeostasis > proteolysis > aspartic-type peptidase activities (130); Protein homeostasis > proteolysis > threonine-type peptidase activities (4); Protein homeostasis > proteolysis > metallopeptidase activities (58); Protein homeostasis > proteolysis > protease inhibitor activities (89)
